Organism: Comamonas thiooxydans. Proteins placed by automatic annotation (unreviewed entries).

Member: D-alanine--D-alanine ligase (EC 6.3.2.4). Genes: ddl (P608_12410, A0A0E3BWT9)
  2 D-alanine + ATP = D-alanyl-D-alanine + ADP + phosphate + H(+) [RHEA:11224]
Member: UDP-N-acetylmuramate dehydrogenase (EC 1.3.1.98). Genes: murB (P608_07125, A0A0E3CHB1)
  UDP-N-acetyl-alpha-D-muramate + NADP(+) = UDP-N-acetyl-3-O-(1-carboxyvinyl)-alpha-D-glucosamine + NADPH + H(+) [RHEA:12248]
Member: glutamate racemase (EC 5.1.1.3). Genes: murI (P608_16515, A0A0E3BRK0)
  L-glutamate = D-glutamate [RHEA:12813]
Member: UDP-N-acetylmuramoyl-L-alanine--D-glutamate ligase (EC 6.3.2.9). Genes: murD (P608_12430, A0A0E3C052)
  UDP-N-acetyl-alpha-D-muramoyl-L-alanine + D-glutamate + ATP = UDP-N-acetyl-alpha-D-muramoyl-L-alanyl-D-glutamate + ADP + phosphate + H(+) [RHEA:16429]
Member: UDP-N-acetylglucosamine 1-carboxyvinyltransferase (EC 2.5.1.7). Genes: murA (P608_07945, A0A096FDM6)
  phosphoenolpyruvate + UDP-N-acetyl-alpha-D-glucosamine = UDP-N-acetyl-3-O-(1-carboxyvinyl)-alpha-D-glucosamine + phosphate [RHEA:18681]
Member: UDP-N-acetylmuramate--L-alanine ligase (EC 6.3.2.8). Genes: murC (P608_12415, A0A096EI21)
  UDP-N-acetyl-alpha-D-muramate + L-alanine + ATP = UDP-N-acetyl-alpha-D-muramoyl-L-alanine + ADP + phosphate + H(+) [RHEA:23372]
Member: UDP-N-acetylmuramoyl-L-alanyl-D-glutamate--2,6-diaminopimelate ligase (EC 6.3.2.13). Genes: murE (P608_12445, A0A0E3BT79)
  UDP-N-acetyl-alpha-D-muramoyl-L-alanyl-D-glutamate + meso-2,6-diaminopimelate + ATP = UDP-N-acetyl-alpha-D-muramoyl-L-alanyl-gamma-D-glutamyl-meso-2,6-diaminopimelate + ADP + phosphate + H(+) [RHEA:23676]
Member: peptidoglycan glycosyltransferase (EC 2.4.99.28). Genes: ftsW (P608_12425, A0A096E175), mrdB (P608_12340, A0A096EI10), P608_26180 (A0A0E3BT09), P608_07730 (A0A0E3C070), mtgA (P608_12365, A0A0E3CFZ7), P608_00650 (A0A0E3CI01)
  [GlcNAc-(1->4)-Mur2Ac(oyl-L-Ala-gamma-D-Glu-L-Lys-D-Ala-D-Ala)](n)-di-trans,octa-cis-undecaprenyl diphosphate + beta-D-GlcNAc-(1->4)-Mur2Ac(oyl-L-Ala-gamma-D-Glu-L-Lys-D-Ala-D-Ala)-di-trans,octa-cis-undecaprenyl diphosphate = [GlcNAc-(1->4)-Mur2Ac(oyl-L-Ala-gamma-D-Glu-L-Lys-D-Ala-D-Ala)](n+1)-di-trans,octa-cis-undecaprenyl diphosphate + di-trans,octa-cis-undecaprenyl diphosphate + H(+) [RHEA:23708]
Member: UDP-N-acetylmuramoyl-tripeptide--D-alanyl-D-alanine ligase (EC 6.3.2.10). Genes: murF (P608_12440, A0A0K6HKU0)
  D-alanyl-D-alanine + UDP-N-acetyl-alpha-D-muramoyl-L-alanyl-gamma-D-glutamyl-meso-2,6-diaminopimelate + ATP = UDP-N-acetyl-alpha-D-muramoyl-L-alanyl-gamma-D-glutamyl-meso-2,6-diaminopimeloyl-D-alanyl-D-alanine + ADP + phosphate + H(+) [RHEA:28374]
Member: phospho-N-acetylmuramoyl-pentapeptide-transferase (EC 2.7.8.13). Genes: mraY (P608_12435, A0A096EI27)
  UDP-N-acetyl-alpha-D-muramoyl-L-alanyl-gamma-D-glutamyl-meso-2,6-diaminopimeloyl-D-alanyl-D-alanine + di-trans,octa-cis-undecaprenyl phosphate = di-trans,octa-cis-undecaprenyl diphospho-N-acetyl-alpha-D-muramoyl-L-alanyl-D-glutamyl-meso-2,6-diaminopimeloyl-D-alanyl-D-alanine + UMP [RHEA:28386]
Member: undecaprenyldiphospho-muramoylpentapeptide beta-N-acetylglucosaminyltransferase (EC 2.4.1.227). Genes: murG (P608_12420, A0A096FMK7)
  di-trans,octa-cis-undecaprenyl diphospho-N-acetyl-alpha-D-muramoyl-L-alanyl-D-glutamyl-meso-2,6-diaminopimeloyl-D-alanyl-D-alanine + UDP-N-acetyl-alpha-D-glucosamine = di-trans,octa-cis-undecaprenyl diphospho-[N-acetyl-alpha-D-glucosaminyl-(1->4)]-N-acetyl-alpha-D-muramoyl-L-alanyl-D-glutamyl-meso-2,6-diaminopimeloyl-D-alanyl-D-alanine + UDP + H(+) [RHEA:31227]
Other members. Genes: P608_06930 (A0A096CEA3), ftsI (P608_12450, A0A096EEN5), murJ (P608_20645, A0A0E3CDQ5)

Pathway: peptidoglycan biosynthesis (cell wall biogenesis) in Comamonas thiooxydans.
